Organism: Durio zibethinus
Source: MapMan bin assignment (PLAZA 5.0)

Genes assigned to this bin (5):
Duzib138G1175 Duzib151G0020 Duzib211G0275 Duzib212G0965 Duzib268G0506

MapMan bin: Secondary metabolism > phenolics > flavonoid biosynthesis > polyketide/acetate pathway > 3-ketoacyl-CoA thiolase (KAT)
Identifier: 9.2.2.1.3
Parent bin: Secondary metabolism > phenolics > flavonoid biosynthesis > polyketide/acetate pathway
